Organism: Granulibacter bethesdensis CGDNIH1. Proteins placed by automatic annotation (unreviewed entries).

Sub-pathway: spermidine from putrescine
Step 1 of 1: spermidine synthase (EC 2.5.1.16). Genes: speE (GbCGDNIH1_1386, Q0BSB8)
  S-adenosyl 3-(methylsulfanyl)propylamine + putrescine = S-methyl-5'-thioadenosine + spermidine + H(+) [RHEA:12721]

Pathway: spermidine biosynthesis (amine and polyamine biosynthesis) in Granulibacter bethesdensis CGDNIH1.
